A KEGG organism pathway
Organism: Archangium gephyra (Prokaryotes > Bacteria > Myxococcota > Archangium)
Derived from the reference map by orthology, which does not show that the pathway is active here.

Reactions:
  Succinate semialdehyde => Succinate. Succinate semialdehyde + NAD+ + H2O <=> Succinate + NADH + H+ (R00713, EC 1.2.1.16). Catalysed by succinate-semialdehyde dehydrogenase / glutarate-semialdehyde dehydrogenase: AA314_01550.
  Succinate semialdehyde => Succinate. Succinate semialdehyde + NADP+ + H2O <=> Succinate + NADPH + H+ (R00714, EC 1.2.1.16, 1.2.1.79). Catalysed by succinate-semialdehyde dehydrogenase / glutarate-semialdehyde dehydrogenase: AA314_01550.
  L-Glutamate <=> Ammonia + 2-Oxoglutarate. L-Glutamate + NAD+ + H2O <=> 2-Oxoglutarate + Ammonia + NADH + H+ (R00243, EC 1.4.1.3). Catalysed by glutamate dehydrogenase (NAD(P)+): AA314_06262, AA314_08508.
  L-Glutamate <=> Ammonia + 2-Oxoglutarate. L-Glutamate + NADP+ + H2O <=> 2-Oxoglutarate + Ammonia + NADPH + H+ (R00248, EC 1.4.1.13, 1.4.1.3). Catalysed by glutamate dehydrogenase (NAD(P)+): AA314_06262, AA314_08508; glutamate synthase (NADPH) large chain: AA314_08884; glutamate synthase (NADPH) small chain: AA314_08882.
  L-Glutamine + 2-Oxoglutarate => L-Glutamate. 2 L-Glutamate + NADP+ <=> L-Glutamine + 2-Oxoglutarate + NADPH + H+ (R00114, EC 1.4.1.13). Catalysed by glutamate synthase (NADPH) large chain: AA314_08884; glutamate synthase (NADPH) small chain: AA314_08882.
  L-Glutamate => L-Glutamine. ATP + L-Glutamate + Ammonia <=> ADP + Orthophosphate + L-Glutamine (R00253, EC 6.3.1.2). Catalysed by glutamine synthetase: AA314_00094, AA314_08032, AA314_09460.
  L-Glutamine => Ammonia + L-Glutamate. L-Glutamine + H2O <=> L-Glutamate + Ammonia (R00256, EC 3.5.1.2, 6.3.5.5). Catalysed by glutaminase: AA314_04109; carbamoyl-phosphate synthase large subunit: AA314_05885; carbamoyl-phosphate synthase small subunit: AA314_05009.
  L-Glutamine => Carbamoyl phosphate. 2 ATP + L-Glutamine + HCO3- + H2O <=> 2 ADP + Orthophosphate + L-Glutamate + Carbamoyl phosphate (R00575, EC 6.3.5.5). Catalysed by carbamoyl-phosphate synthase large subunit: AA314_05885; carbamoyl-phosphate synthase small subunit: AA314_05009.
  L-Glutamine => D-Glucosamine 6-phosphate. L-Glutamine + D-Fructose 6-phosphate <=> L-Glutamate + D-Glucosamine 6-phosphate (R00768, EC 2.6.1.16). Catalysed by glutamine---fructose-6-phosphate transaminase (isomerizing): AA314_02714, AA314_08455.
  L-Glutamine => 5-Phosphoribosylamine. 5-Phosphoribosylamine + Diphosphate + L-Glutamate <=> L-Glutamine + 5-Phospho-alpha-D-ribose 1-diphosphate + H2O (R01072, EC 2.4.2.14). Catalysed by amidophosphoribosyltransferase: AA314_02310.
  (S)-1-Pyrroline-5-carboxylate <=> L-Glutamate. (S)-1-Pyrroline-5-carboxylate + NAD+ + 2 H2O <=> L-Glutamate + NADH + H+ (R00707, EC 1.2.1.88). Catalysed by 1-pyrroline-5-carboxylate dehydrogenase: AA314_08527.
  (S)-1-Pyrroline-5-carboxylate <=> L-Glutamate. (S)-1-Pyrroline-5-carboxylate + NADP+ + 2 H2O <=> L-Glutamate + NADPH + H+ (R00708, EC 1.2.1.88). Catalysed by 1-pyrroline-5-carboxylate dehydrogenase: AA314_08527.
  L-Alanine <=> Pyruvate. L-Alanine + 2-Oxoglutarate <=> Pyruvate + L-Glutamate (R00258, EC 2.6.1.2). Catalysed by alanine-synthesizing transaminase: AA314_01786.
  Pyruvate => L-Alanine. L-Alanine + NAD+ + H2O <=> Pyruvate + Ammonia + NADH + H+ (R00396, EC 1.4.1.1). Catalysed by alanine dehydrogenase: AA314_06038.
  L-Alanine => Pyruvate. L-Alanine + Glyoxylate <=> Pyruvate + Glycine (R00369, EC 2.6.1.44). Catalysed by alanine-glyoxylate transaminase / serine-glyoxylate transaminase / serine-pyruvate transaminase: AA314_00958.
  L-Aspartate <=> Oxaloacetate. L-Aspartate + 2-Oxoglutarate <=> Oxaloacetate + L-Glutamate (R00355, EC 2.6.1.1). Catalysed by aspartate aminotransferase: AA314_01471, AA314_01487, AA314_05564, AA314_05889.
  L-Aspartate => Oxaloacetate. L-Aspartate + H2O + Oxygen <=> Oxaloacetate + Ammonia + Hydrogen peroxide (R00357, EC 1.4.3.16). Catalysed by L-aspartate oxidase: AA314_04339.
  L-Asparagine => L-Aspartate. L-Asparagine + H2O <=> L-Aspartate + Ammonia (R00485, EC 3.5.1.1). Catalysed by L-asparaginase: AA314_03578; L-asparaginase / beta-aspartyl-peptidase: AA314_09960.
  L-Aspartate => N6-(1,2-Dicarboxyethyl)-AMP. GTP + IMP + L-Aspartate <=> GDP + Orthophosphate + N6-(1,2-Dicarboxyethyl)-AMP (R01135, EC 6.3.4.4). Catalysed by adenylosuccinate synthase: AA314_07149, AA314_09276.
  N6-(1,2-Dicarboxyethyl)-AMP => Fumarate. N6-(1,2-Dicarboxyethyl)-AMP <=> Fumarate + AMP (R01083, EC 4.3.2.2). Catalysed by adenylosuccinate lyase: AA314_07874.
  L-Aspartate => N-Carbamoyl-L-aspartate. Carbamoyl phosphate + L-Aspartate <=> Orthophosphate + N-Carbamoyl-L-aspartate (R01397, EC 2.1.3.2). Catalysed by aspartate carbamoyltransferase catalytic subunit: AA314_05007.
  L-Aspartate => N-(L-Arginino)succinate. ATP + L-Citrulline + L-Aspartate <=> AMP + Diphosphate + N-(L-Arginino)succinate (R01954, EC 6.3.4.5). Catalysed by argininosuccinate synthase: AA314_04632.
  N-(L-Arginino)succinate => Fumarate. N-(L-Arginino)succinate <=> Fumarate + L-Arginine (R01086, EC 4.3.2.1). Catalysed by argininosuccinate lyase: AA314_05879.

Name of this pathway: Alanine, aspartate and glutamate metabolism - Archangium gephyra
KEGG pathway age00250
Class: Metabolism > Amino acid metabolism
